Vesicle trafficking > Golgi-ER retrograde trafficking
Secale cereale, MapMan bin assignment (PLAZA 5.0)

Identifier: 22.2
Parent bin: Vesicle trafficking
Child terms with annotated genes: Vesicle trafficking > Golgi-ER retrograde trafficking > Coat protein I (COPI) coatomer machinery (20); Vesicle trafficking > Golgi-ER retrograde trafficking > protein cargo receptor activities (14); Vesicle trafficking > Golgi-ER retrograde trafficking > vesicle tethering (16)

Vesicle trafficking > Golgi-ER retrograde trafficking > Coat protein I (COPI) coatomer machinery (20):
GWHGASIY000890 GWHGASIY001864 GWHGASIY003738 GWHGASIY003744 GWHGASIY003883 GWHGASIY007792 GWHGASIY007793 GWHGASIY009558 GWHGASIY010481 GWHGASIY014832 GWHGASIY014833 GWHGASIY016543 GWHGASIY016578 GWHGASIY018370 GWHGASIY021985 GWHGASIY024149 GWHGASIY025712 GWHGASIY030295 GWHGASIY031703 GWHGASIY041255

Vesicle trafficking > Golgi-ER retrograde trafficking > protein cargo receptor activities (14):
- GWHGASIY004006
- GWHGASIY004805
- GWHGASIY006289
- GWHGASIY007944
- GWHGASIY009132
- GWHGASIY012472
- GWHGASIY026672
- GWHGASIY028706
- GWHGASIY028846
- GWHGASIY036985
- GWHGASIY036990
- GWHGASIY038938
- GWHGASIY039307
- GWHGASIY040506

Vesicle trafficking > Golgi-ER retrograde trafficking > vesicle tethering (16):
GWHGASIY003004, GWHGASIY003007, GWHGASIY006401, GWHGASIY006586, GWHGASIY016167, GWHGASIY017519, GWHGASIY018980, GWHGASIY021143, GWHGASIY024954, GWHGASIY033131, GWHGASIY033496, GWHGASIY033498, GWHGASIY036644, GWHGASIY036921, GWHGASIY038243, GWHGASIY039283
